Glyoxylate and dicarboxylate metabolism in Gallionella capsiferriformans ES 2
Subsystem of EMBL GEMs Gallionella capsiferriformans ES 2, a genome-scale metabolic model of Gallionella capsiferriformans ES 2. It holds 3 reactions and 1 gene.
The model file names no subsystems; reactions are grouped by the subsystem or pathway that their identifiers have in BiGG, VMH, KEGG or MetaCyc, so a group may be only a fragment of its pathway.

1. Glycolate oxidase, EC 1.1.3.15
   Glycolate + O2 => Glyoxylate + Hydrogen peroxide  (cytosol)
   Genes: WP_013294416.1

2. Glyoxylate dehydrogenase, EC 1.2.3.5
   Glyoxylate + H2O + O2 => H+ + Hydrogen peroxide + Oxalate  (cytosol)

3. Serine-glyoxilate aminotransferase, EC 2.6.1.45
   Glyoxylate + L-Serine <=> Glycine + Hydroxypyruvate  (cytosol)